Organism: Triticum aestivum
Source: MapMan bin assignment (PLAZA 5.0)

Genes assigned to this bin (24):
- LOC123106698 (metacaspase-1)
- LOC123072063 (metacaspase-1)
- LOC123060422 (metacaspase-1)
- LOC123099201 (metacaspase-1)
- LOC123101114 (metacaspase-1)
- LOC123063155 (metacaspase-1)
- LOC123108541 (metacaspase-1)
- LOC123183352 (metacaspase-1)
- LOC123094003 (metacaspase-1)
- LOC123181648 (metacaspase-1)
- LOC123068961 (metacaspase-1)
- LOC123124457 (metacaspase-1)
- LOC123182932 (metacaspase-1)
- LOC123077491 (metacaspase-1)
- LOC123080347 (metacaspase-1)
- LOC123100730 (metacaspase-1)
- LOC123099553 (metacaspase-1)
- LOC123082288 (metacaspase-1)
- LOC123128177 (metacaspase-1)
- LOC123094451 (metacaspase-1)
- LOC123072635 (metacaspase-1)
- LOC123089746 (metacaspase-1)
- LOC123052108 (metacaspase-1)
- LOC123106165 (metacaspase-1)

MapMan bin: Multi-process regulation > Programmed Cell Death (PCD) system > vacuole-mediated cell death > metacaspase-like regulator (MCP1)
Identifier: 27.2.4.2
Parent bin: Multi-process regulation > Programmed Cell Death (PCD) system > vacuole-mediated cell death
